S-adenosyl-L-methionine biosynthesis in Geobacter anodireducens

Class: Amino-acid biosynthesis. Proteins placed by automatic annotation (unreviewed entries).

Sub-pathway: S-adenosyl-L-methionine from L-methionine
Step 1 of 1: methionine adenosyltransferase (EC 2.5.1.6). Genes: metK (SE37_05225, A0A0C1QV85)
  L-methionine + ATP + H2O = S-adenosyl-L-methionine + phosphate + diphosphate [RHEA:21080]
